Organism: Anaerostipes rhamnosivorans. Proteins placed by automatic annotation (unreviewed entries).

Sub-pathway: L-tryptophan from chorismate
Step 1 of 5: anthranilate synthase (EC 4.1.3.27). Genes: trpE (AR1Y2_2832, A0A4P8IFY1)
  chorismate + L-glutamine = anthranilate + pyruvate + L-glutamate + H(+) [RHEA:21732]
Step 2 of 5: anthranilate phosphoribosyltransferase (EC 2.4.2.18). Genes: trpD (AR1Y2_2831, A0A4P8IHH6)
  N-(5-phospho-beta-D-ribosyl)anthranilate + diphosphate = 5-phospho-alpha-D-ribose 1-diphosphate + anthranilate [RHEA:11768]
Step 3 of 5: phosphoribosylanthranilate isomerase (EC 5.3.1.24). Genes: trpF (AR1Y2_1678, A0A4P8IBR4), trpF (AR1Y2_2829, A0A4P8IJV1)
  N-(5-phospho-beta-D-ribosyl)anthranilate = 1-(2-carboxyphenylamino)-1-deoxy-D-ribulose 5-phosphate [RHEA:21540]
Step 4 of 5: indole-3-glycerol-phosphate synthase (EC 4.1.1.48). Genes: trpC (AR1Y2_2830, A0A4P8IJW5)
  1-(2-carboxyphenylamino)-1-deoxy-D-ribulose 5-phosphate + H(+) = (1S,2R)-1-C-(indol-3-yl)glycerol 3-phosphate + CO2 + H2O [RHEA:23476]
Step 5 of 5: tryptophan synthase (EC 4.2.1.20). Genes: trpB (AR1Y2_1661, A0A4P8IE63), trpB (AR1Y2_2828, A0A4P8IEJ8), trpA (AR1Y2_2827, A0A4P8IH31), AR1Y2_3343 (A0A4P8IIR7)
  (1S,2R)-1-C-(indol-3-yl)glycerol 3-phosphate + L-serine = D-glyceraldehyde 3-phosphate + L-tryptophan + H2O [RHEA:10532]

Pathway: L-tryptophan biosynthesis (amino-acid biosynthesis) in Anaerostipes rhamnosivorans.
